Organism: Sphaerotilus mobilis. Proteins placed by automatic annotation (unreviewed entries).

Sub-pathway: L-alanine and anthranilate from L-kynurenine
Step 1 of 1: kynureninase (EC 3.7.1.3). Genes: kynU (EV685_0194, A0A4V2EX16)
  L-kynurenine + H2O = anthranilate + L-alanine + H(+) [RHEA:16813]
  3-hydroxy-L-kynurenine + H2O = 3-hydroxyanthranilate + L-alanine + H(+) [RHEA:25143]

Pathway: L-kynurenine degradation (amino-acid degradation) in Sphaerotilus mobilis.
